7,8-dihydroneopterin triphosphate biosynthesis in Canibacter oris

Class: Cofactor biosynthesis. Proteins placed by automatic annotation (unreviewed entries).

Sub-pathway: 7,8-dihydroneopterin triphosphate from GTP
Step 1 of 1: GTP cyclohydrolase I (EC 3.5.4.16). Genes: folE (F5897_000201, A0A840DLQ2)
  GTP + H2O = 7,8-dihydroneopterin 3'-triphosphate + formate + H(+) [RHEA:17473]
